Glyoxylate Metabolism in Phycicoccus dokdonensis DSM 22329
Subsystem of EMBL GEMs Phycicoccus dokdonensis DSM 22329, a genome-scale metabolic model of Phycicoccus dokdonensis DSM 22329. It holds 4 reactions and 4 genes.
The model file names no subsystems; reactions are grouped by the subsystem or pathway that their identifiers have in BiGG, VMH, KEGG or MetaCyc, so a group may be only a fragment of its pathway.

1. Glyoxalate carboligase, EC 4.1.1.47
   2 Glyoxylate + H+ → 2-Hydroxy-3-oxopropanoate + CO2  (cytosol)
   Genes: WP_091788125.1

2. Glycerate kinase, EC 2.7.1.31
   ATP + (R)-Glycerate → 3-Phospho-D-glycerate + ADP + H+  (cytosol)
   Genes: WP_091781558.1 or WP_091788128.1

3. Glycolate dehydrogenase (NAD), EC 1.1.1.79
   Glyoxylate + H+ + Nicotinamide adenine dinucleotide - reduced → Glycolate + Nicotinamide adenine dinucleotide  (cytosol)
   Genes: WP_091783810.1

4. OXACOAL, EC 6.2.1.8
   ATP + Coenzyme A + Oxalate → AMP + Oxalyl-CoA + Diphosphate  (cytosol)

Genes: WP_091788125.1, WP_091781558.1, WP_091788128.1, WP_091783810.1